rRNA processing

Organism: Drosophila melanogaster
Source: Reactome R-DME-72312; GO: rRNA processing (GO:0006364)

Inferred computationally, by protein orthology, from the curated human pathway; names of forms and residue numbers follow that pathway's proteins.

Evidence (PubMed): 19917616, 11862453, 25346433, 25590339, 21956940, 15193314, 20174677, 24490730

Parent pathway: Metabolism of RNA
Contains the pathways:
- rRNA processing in the nucleus and cytosol

Genes (sub-pathways included) (86): Bka, CG11920, CG12301, CG12325, CG13097, CG14805, CG1542, CG1575, CG1671, CG1789, CG2260, CG2875, CG30349, CG3071, CG32075, CG32110, CG33217, CG3527, CG3735, CG4364, CG4554, CG4866, CG5033, CG6724, CG7006, CG7246, CG7275, CG7728, CG8064, CG8414, CG8461, CG8939, CG9107, CG9300, CG9799, Csl4, Dbp45A, Fib, Mat89Ba, Mpp6, Mtr3, Mtr4, Nop56, Ns1, RpS11, RpS13, RpS14a, RpS14b, RpS15Aa, RpS16, RpS2, RpS23, RpS24, RpS27, RpS28b, RpS3A, RpS5a, RpS5b, RpS6, RpS7, RpS8, RpS9, Rrp4, Rrp40, Rrp42, Rrp45, Rrp46, Rrp47, Rrp5, Rrp6, Rtc1, Sas10, Ski6, U3-55K, Ulp1, ais, dbe, hoip, kz, l(2)05287, l(2)k09022, l(3)07882, l(3)72Dn, nop5, pths, wcd